Mismatch repair - Tenacibaculum vairaonense
KEGG pathway tvai03430
Organism: Tenacibaculum vairaonense (Prokaryotes > Bacteria > Bacteroidota > Tenacibaculum)
Derived from the reference map by orthology, which does not show that the pathway is active here.
Only part of this genome's gene assignments is listed here.
Class: Genetic Information Processing > Replication and repair

[Genes]
* ligA (T19A02B_1742): DNA ligase (NAD+) [K01972; EC 6.5.1.2]
* T19A02B_1769: DNA polymerase III delta subunit [K02340; EC 2.7.7.7]
* T19A02B_1593: DNA polymerase-3 subunit epsilon [K02342; EC 2.7.7.7]
* T19A02B_0766: DNA polymerase III subunits gamma and tau [K02343; EC 2.7.7.7]
* mutS (T19A02B_2961): DNA mismatch repair protein MutS [K03555]
* mutL (T19A02B_1550): DNA mismatch repair protein MutL [K03572]
